Organism: Secundilactobacillus oryzae JCM 18671. Proteins placed by automatic annotation (unreviewed entries).

Sub-pathway: carbamoyl phosphate from bicarbonate
Step 1 of 1: carbamoyl-phosphate synthase (glutamine-hydrolyzing) (EC 6.3.5.5). Genes: carA (LOSG293_140020, A0A081BIJ5)
  hydrogencarbonate + L-glutamine + 2 ATP + H2O = carbamoyl phosphate + L-glutamate + 2 ADP + phosphate + 2 H(+) [RHEA:18633]
  L-glutamine + H2O = L-glutamate + NH4(+) [RHEA:15889]

Sub-pathway: L-arginine from L-ornithine and carbamoyl phosphate
Step 2 of 3: argininosuccinate synthase (EC 6.3.4.5). Genes: argG (LOSG293_560020, A0A081BL21)
  L-citrulline + L-aspartate + ATP = 2-(N(omega)-L-arginino)succinate + AMP + diphosphate + H(+) [RHEA:10932]
Step 3 of 3: argininosuccinate lyase (EC 4.3.2.1). Genes: argH (LOSG293_560010, A0A081BL20)
  2-(N(omega)-L-arginino)succinate = fumarate + L-arginine [RHEA:24020]

Not placed at a step:
Other members. Genes: argR (LOSG293_010320, A0A081BFW6), argR (LOSG293_011190, A0A081BG52), argR (LOSG293_030530, A0A081BGP6)

Pathway: L-arginine biosynthesis (amino-acid biosynthesis) in Secundilactobacillus oryzae JCM 18671.
